# Spice1
Organism: Mus musculus (translated from human by orthology)
Identifier: Q8C804
Protein name: Spindle and centriole-associated protein 1

Regulation collected from pathway and interaction resources:
Binding partners, no direction known: A3KG93 [HuRI, IntAct; PMID 23455924, 32296183]